A KEGG organism pathway
Organism: Pseudomonas inefficax (Prokaryotes > Bacteria > other Gammaproteobacteria > Pseudomonas)
Projected from a reference pathway through KEGG orthologs, so not all of it need apply to this organism.
Only part of this genome's gene assignments is listed here.

Reactions:
  Homogentisate => 4-Maleylacetoacetate. Homogentisate + Oxygen <=> 4-Maleylacetoacetate (R02519, EC 1.13.11.5). Catalysed by homogentisate 1,2-dioxygenase: hmgA (RIN61_07340).
  4-Maleylacetoacetate <=> 4-Fumarylacetoacetate (R03181, EC 5.2.1.2). Catalysed by maleylacetoacetate isomerase: maiA (RIN61_07330).
  4-Fumarylacetoacetate => Fumarate + Acetoacetate. Acetoacetate + Fumarate <=> 4-Fumarylacetoacetate + H2O (R01364, EC 3.7.1.2). Catalysed by fumarylacetoacetase: fahA (RIN61_07335).
  Acrylamide => Acrylic acid. Acrylic acid + Ammonia <=> Acrylamide + H2O (R05551, EC 3.5.1.4). Catalysed by amidase: RIN61_12740, RIN61_26140.
  2-Phenylacetamide => Phenylacetic acid. 2-Phenylacetamide + H2O <=> Phenylacetic acid + Ammonia (R02540, EC 3.5.1.4). Catalysed by amidase: RIN61_12740, RIN61_26140.

The pathway described above: Styrene degradation - Pseudomonas inefficax
KEGG pathway pix00643
Class: Metabolism > Xenobiotics biodegradation and metabolism
